# Pentose and glucuronate interconversions - Rahnella inusitata
KEGG pathway riu00040
Organism: Rahnella inusitata (Prokaryotes > Bacteria > Enterobacteria > Rahnella)
The steps and any description are KEGG's general ones. This genome's genes are matched to them by orthology.
Class: Metabolism > Carbohydrate metabolism

[Glucuronate degradation, glucuronate => pyruvate + glyceraldehyde-3P (module M00061, complete in this genome)]
(1) D-Glucuronate <=> D-Fructuronate (R01482, EC 5.3.1.12). Catalysed by glucuronate isomerase: uxaC (I2123_21205).
(2) D-Fructuronate <=> D-Mannonate. D-Mannonate + NAD+ <=> D-Fructuronate + NADH + H+ (R02454, EC 1.1.1.57). Catalysed by fructuronate reductase: I2123_09045.
(3) D-Mannonate <=> 2-Dehydro-3-deoxy-D-gluconate. D-Mannonate <=> 2-Dehydro-3-deoxy-D-gluconate + H2O (R05606, EC 4.2.1.8). Catalysed by mannonate dehydratase: uxuA (I2123_12540); mannonate dehydratase: rspA (I2123_07350), I2123_23775.
(4) 2-Dehydro-3-deoxy-D-gluconate <=> 2-Dehydro-3-deoxy-6-phospho-D-gluconate. ATP + 2-Dehydro-3-deoxy-D-gluconate <=> ADP + 2-Dehydro-3-deoxy-6-phospho-D-gluconate (R01541, EC 2.7.1.45). Catalysed by 2-dehydro-3-deoxygluconokinase: I2123_02510.
(5) 2-Dehydro-3-deoxy-6-phospho-D-gluconate <=> Pyruvate + D-Glyceraldehyde 3-phosphate. 2-Dehydro-3-deoxy-6-phospho-D-gluconate <=> D-Glyceraldehyde 3-phosphate + Pyruvate (R05605, EC 4.1.2.14). Catalysed by 2-dehydro-3-deoxyphosphogluconate aldolase / (4S)-4-hydroxy-2-oxoglutarate aldolase: I2123_11535.

[Galacturonate degradation, bacteria, galacturonate => pyruvate + glyceraldehyde-3P (module M00631, complete in this genome)]
(1) D-Galacturonate <=> D-Tagaturonate (R01983, EC 5.3.1.12). Catalysed by glucuronate isomerase: uxaC.
(2) D-Tagaturonate => D-Altronate. D-Altronate + NAD+ <=> D-Tagaturonate + NADH + H+ (R02555, EC 1.1.1.58). Catalysed by tagaturonate reductase: I2123_21200.
(3) D-Altronate => 2-Dehydro-3-deoxy-D-gluconate. D-Altronate <=> 2-Dehydro-3-deoxy-D-gluconate + H2O (R01540, EC 4.2.1.7). Catalysed by altronate hydrolase: I2123_21195.
(4) 2-Dehydro-3-deoxy-D-gluconate <=> 2-Dehydro-3-deoxy-6-phospho-D-gluconate. Reaction R01541 (I2123_02510), as in step 4 of module M00061.
(5) 2-Dehydro-3-deoxy-6-phospho-D-gluconate <=> Pyruvate + D-Glyceraldehyde 3-phosphate. Reaction R05605 (I2123_11535), as in step 5 of module M00061.

[Further reactions]
* UDP-glucose <=> UDP-glucuronate. UDP-glucose + H2O + 2 NAD+ <=> UDP-glucuronate + 2 NADH + 2 H+ (R00286, EC 1.1.1.22). Catalysed by UDPglucose 6-dehydrogenase: I2123_14700.
* D-Xylulose <=> D-Xylulose 5-phosphate. ATP + D-Xylulose <=> ADP + D-Xylulose 5-phosphate (R01639, EC 2.7.1.17). Catalysed by xylulokinase: xylB (I2123_10695), xylB (I2123_11030).
* Pectin => Pectate. Pectin + n H2O <=> n Methanol + Pectate (R02362, EC 3.1.1.11). Catalysed by pectinesterase: I2123_17180.
* D-Glucose 1-phosphate => UDP-glucose. UTP + D-Glucose 1-phosphate <=> Diphosphate + UDP-glucose (R00289, EC 2.7.7.9). Catalysed by UTP--glucose-1-phosphate uridylyltransferase: galU (I2123_15040).
* L-Gulonate <=> D-Fructuronate. L-Gulonate + NAD+ <=> D-Fructuronate + NADH + H+ (R10848, EC 1.1.1.380). Catalysed by L-gulonate 5-dehydrogenase: I2123_07345.
* 3-Dehydro-L-gulonate 6-phosphate => L-Xylulose 5-phosphate. 3-Dehydro-L-gulonate 6-phosphate + H+ <=> L-Xylulose 5-phosphate + CO2 (R07125, EC 4.1.1.85). Catalysed by 3-dehydro-L-gulonate-6-phosphate decarboxylase: I2123_02970.
* L-Xylulose <=> L-Xylulose 1-phosphate. ATP + L-Xylulose <=> ADP + L-Xylulose 1-phosphate (R01902, EC 2.7.1.5). Catalysed by rhamnulokinase: rhaB (I2123_20755).
* L-Xylulose 1-phosphate <=> Glycerone phosphate + Glycolaldehyde (R01785, EC 4.1.2.19). Catalysed by rhamnulose-1-phosphate aldolase: rhaD (I2123_20765).
* D-Xylose <=> D-Xylulose (R01432, EC 5.3.1.5). Catalysed by xylose isomerase: xylA (I2123_11035).
* Pectate => 4-(4-Deoxy-alpha-D-gluc-4-enuronosyl)-D-galacturonate. Pectate <=> 4-(4-Deoxy-alpha-D-gluc-4-enuronosyl)-D-galacturonate + Pectate (R02361, EC 4.2.2.9). Catalysed by pectate disaccharide-lyase: I2123_22210.
* 4-(4-Deoxy-alpha-D-gluc-4-enuronosyl)-D-galacturonate => 5-Dehydro-4-deoxy-D-glucuronate. 4-(4-Deoxy-alpha-D-gluc-4-enuronosyl)-D-galacturonate <=> 2 5-Dehydro-4-deoxy-D-glucuronate (R04382, EC 4.2.2.6). Catalysed by oligogalacturonide lyase: I2123_22135.
* 5-Dehydro-4-deoxy-D-glucuronate <=> (4S)-4,6-Dihydroxy-2,5-dioxohexanoate (R04383, EC 5.3.1.17). Catalysed by 4-deoxy-L-threo-5-hexosulose-uronate ketol-isomerase: kduI (I2123_10180).
* Digalacturonate => 4-Deoxy-L-threo-hex-4-enopyranuronate. Digalacturonate <=> 4-Deoxy-L-threo-hex-4-enopyranuronate + D-Galacturonate (R13198, EC 4.2.2.6). Catalysed by oligogalacturonide lyase: I2123_22135.
* 4-Deoxy-L-threo-hex-4-enopyranuronate <=> 5-Dehydro-4-deoxy-D-glucuronate (R13196, EC 4.2.99.25). Catalysed by unsaturated pyranuronate lyase: I2123_22130.
* 2-Dehydro-3-deoxy-D-gluconate <=> (4S)-4,6-Dihydroxy-2,5-dioxohexanoate. 2-Dehydro-3-deoxy-D-gluconate + NAD+ <=> (4S)-4,6-Dihydroxy-2,5-dioxohexanoate + NADH + H+ (R01542, EC 1.1.1.127). Catalysed by 2-dehydro-3-deoxy-D-gluconate 5-dehydrogenase: kduD (I2123_10175), kduD (I2123_22710).
* D-Ribulose 5-phosphate <=> D-Xylulose 5-phosphate (R01529, EC 5.1.3.1). Catalysed by ribulose-phosphate 3-epimerase: rpe (I2123_03210).
* D-Ribulose <=> D-Ribulose 5-phosphate. ATP + D-Ribulose <=> ADP + D-Ribulose 5-phosphate (R01526, EC 2.7.1.16, 2.7.1.47). Catalysed by L-ribulokinase: I2123_12555; D-ribulokinase: I2123_15965.
* L-Arabinose <=> L-Ribulose (R01761, EC 5.3.1.4). Catalysed by L-arabinose isomerase: araA (I2123_12550).
* L-Ribulose <=> L-Ribulose 5-phosphate. ATP + L-Ribulose <=> ADP + L-Ribulose 5-phosphate (R02439, EC 2.7.1.16). Catalysed by L-ribulokinase: I2123_12555.
* L-Ribulose 5-phosphate <=> L-Xylulose 5-phosphate (R03244, EC 5.1.3.22). Catalysed by L-ribulose-5-phosphate 3-epimerase: I2123_02975.
* L-Ribulose 5-phosphate <=> D-Xylulose 5-phosphate (R05850, EC 5.1.3.4). Catalysed by L-ribulose-5-phosphate 4-epimerase: I2123_02980, araD (I2123_14470).
* D-Arabitol <=> D-Xylulose. D-Arabitol + NAD+ <=> D-Xylulose + NADH + H+ (R05604, EC 1.1.1.11). Catalysed by D-arabinitol 4-dehydrogenase: I2123_10700.

[Modules complete in this genome]
* Glucuronate degradation, glucuronate => pyruvate + glyceraldehyde-3P (M00061)
* Galacturonate degradation, bacteria, galacturonate => pyruvate + glyceraldehyde-3P (M00631)
